Protein biosynthesis > organelle machinery > plastidial ribosome > large ribosomal subunit proteome > component psRPL11
Acer truncatum, MapMan bin assignment (PLAZA 5.0)

Identifier: 17.7.2.1.9
Parent bin: Protein biosynthesis > organelle machinery > plastidial ribosome > large ribosomal subunit proteome

Genes assigned to this bin (1):
- Atru.chr9.1843
